A KEGG organism pathway
Organism: Syngnathoides biaculeatus (alligator pipefish) (Eukaryotes > Animals > Fishes > other Teleostei)
Projected from a reference pathway through KEGG orthologs, so not all of it need apply to this organism.

## Reaction sequence 1
1. Palmitoyl-CoA => trans-Hexadec-2-enoyl-CoA. Palmitoyl-CoA + FAD <=> trans-Hexadec-2-enoyl-CoA + FADH2 (R01279, EC 1.3.3.6, 1.3.8.7, 1.3.8.8, 1.3.8.9). Catalysed by acyl-CoA oxidase: acox3 (133494764), acox1 (133505702); acyl-CoA dehydrogenase: acadm (133511356); long-chain-acyl-CoA dehydrogenase: acadl (133506574); very long chain acyl-CoA dehydrogenase: acadvl (133494776).
2. trans-Hexadec-2-enoyl-CoA <=> (S)-3-Hydroxyhexadecanoyl-CoA. (S)-3-Hydroxyhexadecanoyl-CoA <=> trans-Hexadec-2-enoyl-CoA + H2O (R04738, EC 4.2.1.17). Catalysed by enoyl-CoA hydratase: echs1 (133509993); enoyl-CoA hydratase / 3-hydroxyacyl-CoA dehydrogenase / 3,2-trans-enoyl-CoA isomerase: ehhadh (133511792); enoyl-CoA hydratase / long-chain 3-hydroxyacyl-CoA dehydrogenase: hadhaa (133496650), hadhab (133513355).
3. (S)-3-Hydroxyhexadecanoyl-CoA <=> 3-Oxopalmitoyl-CoA. (S)-3-Hydroxyhexadecanoyl-CoA + NAD+ <=> 3-Oxopalmitoyl-CoA + NADH + H+ (R04737, EC 1.1.1.211, 1.1.1.35). Catalysed by 3-hydroxyacyl-CoA dehydrogenase: hadh (133505757); enoyl-CoA hydratase / 3-hydroxyacyl-CoA dehydrogenase / 3,2-trans-enoyl-CoA isomerase: ehhadh; enoyl-CoA hydratase / long-chain 3-hydroxyacyl-CoA dehydrogenase: hadhaa, hadhab.
4. 3-Oxopalmitoyl-CoA <=> Tetradecanoyl-CoA + Acetyl-CoA. Tetradecanoyl-CoA + Acetyl-CoA <=> CoA + 3-Oxopalmitoyl-CoA (R03991, EC 2.3.1.16). Catalysed by acetyl-CoA acyltransferase 2: acaa2 (133499457); acetyl-CoA acyltransferase: hadhb (133496653); acetyl-CoA acyltransferase 1: acaa1 (133506171).
5. Tetradecanoyl-CoA => trans-Tetradec-2-enoyl-CoA. Tetradecanoyl-CoA + FAD <=> trans-Tetradec-2-enoyl-CoA + FADH2 (R03990, EC 1.3.3.6, 1.3.8.7, 1.3.8.8, 1.3.8.9). Catalysed by acyl-CoA oxidase: acox3, acox1; acyl-CoA dehydrogenase: acadm; long-chain-acyl-CoA dehydrogenase: acadl; very long chain acyl-CoA dehydrogenase: acadvl.
6. trans-Tetradec-2-enoyl-CoA <=> (S)-3-Hydroxytetradecanoyl-CoA. (S)-3-Hydroxytetradecanoyl-CoA <=> trans-Tetradec-2-enoyl-CoA + H2O (R04740, EC 4.2.1.17). Catalysed by enoyl-CoA hydratase: echs1; enoyl-CoA hydratase / 3-hydroxyacyl-CoA dehydrogenase / 3,2-trans-enoyl-CoA isomerase: ehhadh; enoyl-CoA hydratase / long-chain 3-hydroxyacyl-CoA dehydrogenase: hadhaa, hadhab.
7. (S)-3-Hydroxytetradecanoyl-CoA <=> 3-Oxotetradecanoyl-CoA. (S)-3-Hydroxytetradecanoyl-CoA + NAD+ <=> 3-Oxotetradecanoyl-CoA + NADH (R04739, EC 1.1.1.211, 1.1.1.35). Catalysed by 3-hydroxyacyl-CoA dehydrogenase: hadh; enoyl-CoA hydratase / 3-hydroxyacyl-CoA dehydrogenase / 3,2-trans-enoyl-CoA isomerase: ehhadh; enoyl-CoA hydratase / long-chain 3-hydroxyacyl-CoA dehydrogenase: hadhaa, hadhab.
8. 3-Oxotetradecanoyl-CoA <=> Lauroyl-CoA + Acetyl-CoA. Lauroyl-CoA + Acetyl-CoA <=> CoA + 3-Oxotetradecanoyl-CoA (R03858, EC 2.3.1.16). Catalysed by acetyl-CoA acyltransferase 2: acaa2; acetyl-CoA acyltransferase: hadhb; acetyl-CoA acyltransferase 1: acaa1.
9. Lauroyl-CoA => 2-trans-Dodecenoyl-CoA. Lauroyl-CoA + FAD <=> 2-trans-Dodecenoyl-CoA + FADH2 (R03857, EC 1.3.3.6, 1.3.8.7, 1.3.8.8). Catalysed by acyl-CoA oxidase: acox3, acox1; acyl-CoA dehydrogenase: acadm; long-chain-acyl-CoA dehydrogenase: acadl.
10. 2-trans-Dodecenoyl-CoA <=> (S)-3-Hydroxydodecanoyl-CoA. (S)-3-Hydroxydodecanoyl-CoA <=> 2-trans-Dodecenoyl-CoA + H2O (R04170, EC 4.2.1.17). Catalysed by enoyl-CoA hydratase: echs1; enoyl-CoA hydratase / 3-hydroxyacyl-CoA dehydrogenase / 3,2-trans-enoyl-CoA isomerase: ehhadh; enoyl-CoA hydratase / long-chain 3-hydroxyacyl-CoA dehydrogenase: hadhaa, hadhab.
11. (S)-3-Hydroxydodecanoyl-CoA <=> 3-Oxododecanoyl-CoA. (S)-3-Hydroxydodecanoyl-CoA + NAD+ <=> 3-Oxododecanoyl-CoA + NADH + H+ (R04741, EC 1.1.1.211, 1.1.1.35). Catalysed by 3-hydroxyacyl-CoA dehydrogenase: hadh; enoyl-CoA hydratase / 3-hydroxyacyl-CoA dehydrogenase / 3,2-trans-enoyl-CoA isomerase: ehhadh; enoyl-CoA hydratase / long-chain 3-hydroxyacyl-CoA dehydrogenase: hadhaa, hadhab.
12. 3-Oxododecanoyl-CoA <=> Decanoyl-CoA + Acetyl-CoA. Decanoyl-CoA + Acetyl-CoA <=> CoA + 3-Oxododecanoyl-CoA (R04742, EC 2.3.1.16). Catalysed by acetyl-CoA acyltransferase 2: acaa2; acetyl-CoA acyltransferase: hadhb; acetyl-CoA acyltransferase 1: acaa1.
13. Decanoyl-CoA => trans-Dec-2-enoyl-CoA. Decanoyl-CoA + FAD <=> trans-Dec-2-enoyl-CoA + FADH2 (R04754, EC 1.3.3.6, 1.3.8.7, 1.3.8.8). Catalysed by acyl-CoA oxidase: acox3, acox1; acyl-CoA dehydrogenase: acadm; long-chain-acyl-CoA dehydrogenase: acadl.
14. trans-Dec-2-enoyl-CoA <=> (S)-Hydroxydecanoyl-CoA. (S)-Hydroxydecanoyl-CoA <=> trans-Dec-2-enoyl-CoA + H2O (R04744, EC 4.2.1.17). Catalysed by enoyl-CoA hydratase: echs1; enoyl-CoA hydratase / 3-hydroxyacyl-CoA dehydrogenase / 3,2-trans-enoyl-CoA isomerase: ehhadh; enoyl-CoA hydratase / long-chain 3-hydroxyacyl-CoA dehydrogenase: hadhaa, hadhab.
15. (S)-Hydroxydecanoyl-CoA <=> 3-Oxodecanoyl-CoA. (S)-Hydroxydecanoyl-CoA + NAD+ <=> 3-Oxodecanoyl-CoA + NADH + H+ (R04743, EC 1.1.1.211, 1.1.1.35). Catalysed by 3-hydroxyacyl-CoA dehydrogenase: hadh; enoyl-CoA hydratase / 3-hydroxyacyl-CoA dehydrogenase / 3,2-trans-enoyl-CoA isomerase: ehhadh; enoyl-CoA hydratase / long-chain 3-hydroxyacyl-CoA dehydrogenase: hadhaa, hadhab.
16. 3-Oxodecanoyl-CoA <=> Octanoyl-CoA + Acetyl-CoA. Octanoyl-CoA + Acetyl-CoA <=> CoA + 3-Oxodecanoyl-CoA (R03778, EC 2.3.1.16). Catalysed by acetyl-CoA acyltransferase 2: acaa2; acetyl-CoA acyltransferase: hadhb; acetyl-CoA acyltransferase 1: acaa1.
17. Octanoyl-CoA => trans-Oct-2-enoyl-CoA. Octanoyl-CoA + FAD <=> trans-Oct-2-enoyl-CoA + FADH2 (R03777, EC 1.3.3.6, 1.3.8.7, 1.3.8.8). Catalysed by acyl-CoA oxidase: acox3, acox1; acyl-CoA dehydrogenase: acadm; long-chain-acyl-CoA dehydrogenase: acadl.
18. trans-Oct-2-enoyl-CoA <=> (S)-3-Hydroxyoctanoyl-CoA. (S)-3-Hydroxyoctanoyl-CoA <=> trans-Oct-2-enoyl-CoA + H2O (R04746, EC 4.2.1.17). Catalysed by enoyl-CoA hydratase: echs1; enoyl-CoA hydratase / 3-hydroxyacyl-CoA dehydrogenase / 3,2-trans-enoyl-CoA isomerase: ehhadh; enoyl-CoA hydratase / long-chain 3-hydroxyacyl-CoA dehydrogenase: hadhaa, hadhab.
19. (S)-3-Hydroxyoctanoyl-CoA <=> 3-Oxooctanoyl-CoA. (S)-3-Hydroxyoctanoyl-CoA + NAD+ <=> 3-Oxooctanoyl-CoA + NADH + H+ (R04745, EC 1.1.1.211, 1.1.1.35). Catalysed by 3-hydroxyacyl-CoA dehydrogenase: hadh; enoyl-CoA hydratase / 3-hydroxyacyl-CoA dehydrogenase / 3,2-trans-enoyl-CoA isomerase: ehhadh; enoyl-CoA hydratase / long-chain 3-hydroxyacyl-CoA dehydrogenase: hadhaa, hadhab.
20. 3-Oxooctanoyl-CoA <=> Hexanoyl-CoA + Acetyl-CoA. Hexanoyl-CoA + Acetyl-CoA <=> CoA + 3-Oxooctanoyl-CoA (R04747, EC 2.3.1.16). Catalysed by acetyl-CoA acyltransferase 2: acaa2; acetyl-CoA acyltransferase: hadhb; acetyl-CoA acyltransferase 1: acaa1.
21. Hexanoyl-CoA => trans-Hex-2-enoyl-CoA. Hexanoyl-CoA + FAD <=> trans-Hex-2-enoyl-CoA + FADH2 (R04751, EC 1.3.3.6, 1.3.8.1, 1.3.8.5, 1.3.8.7, 1.3.8.8). Catalysed by acyl-CoA oxidase: acox3, acox1; butyryl-CoA dehydrogenase: acads (133490877); acyl-CoA dehydrogenase: acadm; long-chain-acyl-CoA dehydrogenase: acadl; short-chain 2-methylacyl-CoA dehydrogenase: acadsb (133495728).
22. trans-Hex-2-enoyl-CoA <=> (S)-Hydroxyhexanoyl-CoA. (S)-Hydroxyhexanoyl-CoA <=> trans-Hex-2-enoyl-CoA + H2O (R04749, EC 4.2.1.17). Catalysed by enoyl-CoA hydratase: echs1; enoyl-CoA hydratase / 3-hydroxyacyl-CoA dehydrogenase / 3,2-trans-enoyl-CoA isomerase: ehhadh; enoyl-CoA hydratase / long-chain 3-hydroxyacyl-CoA dehydrogenase: hadhaa, hadhab.
23. (S)-Hydroxyhexanoyl-CoA <=> 3-Oxohexanoyl-CoA. (S)-Hydroxyhexanoyl-CoA + NAD+ <=> 3-Oxohexanoyl-CoA + NADH + H+ (R04748, EC 1.1.1.211, 1.1.1.35). Catalysed by 3-hydroxyacyl-CoA dehydrogenase: hadh; enoyl-CoA hydratase / 3-hydroxyacyl-CoA dehydrogenase / 3,2-trans-enoyl-CoA isomerase: ehhadh; enoyl-CoA hydratase / long-chain 3-hydroxyacyl-CoA dehydrogenase: hadhaa, hadhab.
24. 3-Oxohexanoyl-CoA <=> Butanoyl-CoA + Acetyl-CoA. Acetyl-CoA + Butanoyl-CoA <=> CoA + 3-Oxohexanoyl-CoA (R01177, EC 2.3.1.16, 2.3.1.9). Catalysed by acetyl-CoA C-acetyltransferase: acat1 (133492033), acat2 (133496736); acetyl-CoA acyltransferase 2: acaa2; acetyl-CoA acyltransferase: hadhb; acetyl-CoA acyltransferase 1: acaa1.
25. Butanoyl-CoA => Crotonoyl-CoA. Butanoyl-CoA + FAD <=> FADH2 + Crotonoyl-CoA (R01175, EC 1.3.3.6, 1.3.8.1, 1.3.8.7). Catalysed by acyl-CoA oxidase: acox3, acox1; butyryl-CoA dehydrogenase: acads; acyl-CoA dehydrogenase: acadm; short-chain 2-methylacyl-CoA dehydrogenase: acadsb.
26. Crotonoyl-CoA <=> (S)-3-Hydroxybutanoyl-CoA. (S)-3-Hydroxybutanoyl-CoA <=> Crotonoyl-CoA + H2O (R03026, EC 4.2.1.17). Catalysed by enoyl-CoA hydratase: echs1; enoyl-CoA hydratase / 3-hydroxyacyl-CoA dehydrogenase / 3,2-trans-enoyl-CoA isomerase: ehhadh; enoyl-CoA hydratase / long-chain 3-hydroxyacyl-CoA dehydrogenase: hadhaa, hadhab.
27. (S)-3-Hydroxybutanoyl-CoA <=> Acetoacetyl-CoA. (S)-3-Hydroxybutanoyl-CoA + NAD+ <=> Acetoacetyl-CoA + NADH + H+ (R01975, EC 1.1.1.35). Catalysed by 3-hydroxyacyl-CoA dehydrogenase: hadh; enoyl-CoA hydratase / 3-hydroxyacyl-CoA dehydrogenase / 3,2-trans-enoyl-CoA isomerase: ehhadh.
28. Acetoacetyl-CoA <=> Acetyl-CoA. 2 Acetyl-CoA <=> CoA + Acetoacetyl-CoA (R00238, EC 2.3.1.16, 2.3.1.9). Catalysed by acetyl-CoA C-acetyltransferase: acat1, acat2; acetyl-CoA acyltransferase 2: acaa2; acetyl-CoA acyltransferase: hadhb; acetyl-CoA acyltransferase 1: acaa1.

## Further reactions
* Hexadecanoic acid <=> Palmitoyl-CoA. ATP + Hexadecanoic acid + CoA <=> AMP + Palmitoyl-CoA + Diphosphate (R01280, EC 6.2.1.3). Catalysed by long-chain-fatty-acid---CoA ligase: acsl6 (133491684), acsl5 (133495314), acsl2 (133499187), acsl3a (133505174), acsl1a (133505899), acsl4a (133508333), 133509166, acsl3b (133510827); long-chain-fatty-acid---CoA ligase: 133499197, acsbg2 (133503005).
* L-Palmitoylcarnitine => Palmitoyl-CoA. Palmitoyl-CoA + L-Carnitine <=> CoA + L-Palmitoylcarnitine (R01923, EC 2.3.1.21). Catalysed by carnitine O-palmitoyltransferase 1, liver isoform: 133495594, cpt1ab (133501804), cpt1b (133502731), cpt1a2b (133514160); carnitine O-palmitoyltransferase 2: cpt2 (133503908).
* Glutaryl-CoA => Crotonoyl-CoA. Glutaryl-CoA + FAD <=> FADH2 + Crotonoyl-CoA + CO2 (R02487, EC 1.3.8.6). Catalysed by glutaryl-CoA dehydrogenase: 133505913.
* cis,cis-3,6-Dodecadienoyl-CoA <=> trans,cis-Lauro-2,6-dienoyl-CoA (R04756, EC 5.3.3.8). Catalysed by enoyl-CoA hydratase / 3-hydroxyacyl-CoA dehydrogenase / 3,2-trans-enoyl-CoA isomerase: ehhadh; Delta3-Delta2-enoyl-CoA isomerase: eci1 (133514983); Delta3-Delta2-enoyl-CoA isomerase: eci2 (133492400).
* Primary alcohol <=> Aldehyde. Primary alcohol + NAD+ <=> Aldehyde + NADH + H+ (R00623, EC 1.1.1.1). Catalysed by S-(hydroxymethyl)glutathione dehydrogenase / alcohol dehydrogenase: adh5 (133508813), 133513056.
* Aldehyde <=> Fatty acid. Aldehyde + NAD+ + H2O <=> Fatty acid + NADH + H+ (R00631, EC 1.2.1.3). Catalysed by aldehyde dehydrogenase (NAD+): aldh3a2b (133491440), 133501484, 133501485, 133504480, aldh16a1 (133513932); aldehyde dehydrogenase family 9 member A1: aldh9a1a.1 (133503009), aldh9a1b (133510408); aldehyde dehydrogenase family 7 member A1: aldh7a1 (133503245).
* Fatty acid => omega-Hydroxy fatty acid. Fatty acid + Oxygen + [Reduced NADPH---hemoprotein reductase] <=> omega-Hydroxy fatty acid + [Oxidized NADPH---hemoprotein reductase] + H2O (R01348, EC 1.14.14.80). Catalysed by long-chain fatty acid omega-monooxygenase: cyp2u1 (133505756).

This pathway is Fatty acid degradation - Syngnathoides biaculeatus (alligator pipefish).
KEGG pathway sbia00071
Class: Metabolism > Lipid metabolism

## Modules complete in this genome
* beta-Oxidation, acyl-CoA synthesis (M00086)
* beta-Oxidation (M00087)
